# Lipopolysaccharide biosynthesis - Neisseria sp. KEM232
KEGG pathway nek00540
Organism: Neisseria sp. KEM232 (Prokaryotes > Bacteria > Betaproteobacteria > Neisseria)
The steps and any description are KEGG's general ones. This genome's genes are matched to them by orthology.
Class: Metabolism > Glycan biosynthesis and metabolism

KDO2-lipid A biosynthesis, Raetz pathway, LpxL-LpxM type (module M00060, partly present):
1. UDP-N-acetyl-alpha-D-glucosamine => UDP-3-O-(3-hydroxytetradecanoyl)-N-acetylglucosamine. (3R)-3-Hydroxytetradecanoyl-[acyl-carrier protein] + UDP-N-acetyl-alpha-D-glucosamine <=> Acyl-carrier protein + UDP-3-O-(3-hydroxytetradecanoyl)-N-acetylglucosamine (R04567, EC 2.3.1.129). Catalysed by UDP-N-acetylglucosamine acyltransferase: CGZ77_06665.
2. UDP-3-O-(3-hydroxytetradecanoyl)-N-acetylglucosamine => UDP-3-O-(3-hydroxytetradecanoyl)-D-glucosamine. UDP-3-O-(3-hydroxytetradecanoyl)-N-acetylglucosamine + H2O <=> UDP-3-O-(3-hydroxytetradecanoyl)-D-glucosamine + Acetate (R04587, EC 3.5.1.108). Catalysed by UDP-3-O-[3-hydroxymyristoyl] N-acetylglucosamine deacetylase: CGZ77_11150.
3. UDP-3-O-(3-hydroxytetradecanoyl)-D-glucosamine => UDP-2,3-bis(3-hydroxytetradecanoyl)glucosamine. UDP-3-O-(3-hydroxytetradecanoyl)-D-glucosamine + (3R)-3-Hydroxytetradecanoyl-[acyl-carrier protein] <=> UDP-2,3-bis(3-hydroxytetradecanoyl)glucosamine + Acyl-carrier protein (R04550, EC 2.3.1.191). Catalysed by UDP-3-O-[3-hydroxymyristoyl] glucosamine N-acyltransferase: lpxD (CGZ77_06650).
4. UDP-2,3-bis(3-hydroxytetradecanoyl)glucosamine => Lipid X. UDP-2,3-bis(3-hydroxytetradecanoyl)glucosamine + H2O <=> UMP + Lipid X (R04549, EC 3.6.1.54). Catalysed by UDP-2,3-diacylglucosamine hydrolase: CGZ77_07095.
5. UDP-2,3-bis(3-hydroxytetradecanoyl)glucosamine + Lipid X => Lipid A disaccharide. UDP-2,3-bis(3-hydroxytetradecanoyl)glucosamine + Lipid X <=> UDP + Lipid A disaccharide (R04606, EC 2.4.1.182). Catalysed by lipid-A-disaccharide synthase: CGZ77_05675.
6. Lipid A disaccharide => 2,3,2'3'-Tetrakis(3-hydroxytetradecanoyl)-D-glucosaminyl-1,6-beta-D-glucosamine 1,4'-bisphosphate. ATP + Lipid A disaccharide <=> ADP + 2,3,2'3'-Tetrakis(3-hydroxytetradecanoyl)-D-glucosaminyl-1,6-beta-D-glucosamine 1,4'-bisphosphate (R04657, EC 2.7.1.130). Catalysed by tetraacyldisaccharide 4'-kinase: CGZ77_10640.
7. 2,3,2'3'-Tetrakis(3-hydroxytetradecanoyl)-D-glucosaminyl-1,6-beta-D-glucosamine 1,4'-bisphosphate => 3-Deoxy-D-manno-octulosonyl-lipid IV(A). 2,3,2'3'-Tetrakis(3-hydroxytetradecanoyl)-D-glucosaminyl-1,6-beta-D-glucosamine 1,4'-bisphosphate + CMP-3-deoxy-D-manno-octulosonate <=> 3-Deoxy-D-manno-octulosonyl-lipid IV(A) + CMP (R04658, EC 2.4.99.12). Catalysed by 3-deoxy-D-manno-octulosonic-acid transferase: CGZ77_09290.
8. 3-Deoxy-D-manno-octulosonyl-lipid IV(A) => KDO2-lipid IVA. 3-Deoxy-D-manno-octulosonyl-lipid IV(A) + CMP-3-deoxy-D-manno-octulosonate <=> KDO2-lipid IVA + CMP (R05074, EC 2.4.99.13). Catalysed by 3-deoxy-D-manno-octulosonic-acid transferase: CGZ77_09290.
9. KDO2-lipid IVA => Lauroyl-KDO2-lipid IV(A). Dodecanoyl-[acyl-carrier protein] + KDO2-lipid IVA <=> Lauroyl-KDO2-lipid IV(A) + Acyl-carrier protein (R05146, EC 2.3.1.241). Catalysed by Kdo2-lipid IVA lauroyltransferase/acyltransferase: CGZ77_02815, CGZ77_04575.
10. Lauroyl-KDO2-lipid IV(A) => KDO2-lipid A. Reaction R05075. No gene is listed for this step.

Further reactions:
* D-Arabinose 5-phosphate => 3-Deoxy-D-manno-octulosonate 8-phosphate. 3-Deoxy-D-manno-octulosonate 8-phosphate + Orthophosphate <=> Phosphoenolpyruvate + D-Arabinose 5-phosphate + H2O (R03254, EC 2.5.1.55). Catalysed by 2-dehydro-3-deoxyphosphooctonate aldolase (KDO 8-P synthase): CGZ77_01530.
* 3-Deoxy-D-manno-octulosonate 8-phosphate => 3-Deoxy-D-manno-octulosonate. 3-Deoxy-D-manno-octulosonate 8-phosphate + H2O <=> 3-Deoxy-D-manno-octulosonate + Orthophosphate (R03350, EC 3.1.3.45). Catalysed by 3-deoxy-D-manno-octulosonate 8-phosphate phosphatase (KDO 8-P phosphatase): CGZ77_09715.
* 3-Deoxy-D-manno-octulosonate => CMP-3-deoxy-D-manno-octulosonate. CTP + 3-Deoxy-D-manno-octulosonate <=> Diphosphate + CMP-3-deoxy-D-manno-octulosonate (R03351, EC 2.7.7.38). Catalysed by 3-deoxy-manno-octulosonate cytidylyltransferase (CMP-KDO synthetase): CGZ77_10655.
* Sedoheptulose 7-phosphate <=> D-glycero-beta-D-manno-Heptose 7-phosphate (R05645, EC 5.3.1.28). Catalysed by D-sedoheptulose 7-phosphate isomerase: CGZ77_01495.
* D-glycero-beta-D-manno-Heptose 7-phosphate => D-glycero-beta-D-manno-Heptose 1,7-bisphosphate. ATP + D-glycero-beta-D-manno-Heptose 7-phosphate <=> ADP + D-glycero-beta-D-manno-Heptose 1,7-bisphosphate (R05646, EC 2.7.1.167). Catalysed by D-glycero-beta-D-manno-heptose-7-phosphate kinase: rfaE1 (CGZ77_07780).
* D-glycero-beta-D-manno-Heptose 1,7-bisphosphate => D-glycero-beta-D-manno-Heptose 1-phosphate. D-glycero-beta-D-manno-Heptose 1,7-bisphosphate + H2O <=> D-glycero-beta-D-manno-Heptose 1-phosphate + Orthophosphate (R05647, EC 3.1.3.82). Catalysed by D-glycero-D-manno-heptose 1,7-bisphosphate phosphatase: CGZ77_09515.
* D-glycero-beta-D-manno-Heptose 1-phosphate => ADP-D-glycero-beta-D-manno-heptose. ATP + D-glycero-beta-D-manno-Heptose 1-phosphate <=> Diphosphate + ADP-D-glycero-beta-D-manno-heptose (R05644, EC 2.7.7.70). Catalysed by D-glycero-beta-D-manno-heptose 1-phosphate adenylyltransferase: CGZ77_04245.
* ADP-D-glycero-beta-D-manno-heptose <=> ADP-L-glycero-beta-D-manno-heptose (R05176, EC 5.1.3.20). Catalysed by ADP-L-glycero-D-manno-heptose 6-epimerase: rfaD (CGZ77_10985).
* Sedoheptulose 7-phosphate <=> D-glycero-alpha-D-manno-Heptose 7-phosphate (R09769, EC 5.3.1.28). Catalysed by D-sedoheptulose 7-phosphate isomerase: CGZ77_01495.
* D-glycero-alpha-D-manno-Heptose 1,7-bisphosphate => D-glycero-alpha-D-manno-Heptose 1-phosphate. D-glycero-alpha-D-manno-Heptose 1,7-bisphosphate + H2O <=> D-glycero-alpha-D-manno-Heptose 1-phosphate + Orthophosphate (R09771, EC 3.1.3.83). Catalysed by D-glycero-D-manno-heptose 1,7-bisphosphate phosphatase: CGZ77_09515.
* Octadecanoyl-[acyl-carrier protein] + H. pylori KDO2-lipid IVA <=> Stearoyl-KDO2-lipid IVA + Acyl-carrier protein (R12193, EC 2.3.1.-). Catalysed by Kdo2-lipid IVA lauroyltransferase/acyltransferase: CGZ77_02815, CGZ77_04575.
* D-Arabinose 5-phosphate <=> D-Ribulose 5-phosphate (R01530, EC 5.3.1.13). Catalysed by arabinose-5-phosphate isomerase: CGZ77_07015.
* 3-Deoxy-D-manno-octulosonyl-lipid IV(A) + CMP-3-deoxy-D-manno-octulosonate <=> Di[3-deoxy-D-manno-octulosonyl]-lipid IV(A) + CMP (R06285, EC 2.4.99.13). Catalysed by 3-deoxy-D-manno-octulosonic-acid transferase: CGZ77_09290.

Other genes on the map:
* waaC (CGZ77_11175): lipopolysaccharide heptosyltransferase I [K02841; EC 2.4.99.23]
* waaF (CGZ77_01160): lipopolysaccharide heptosyltransferase II [K02843; EC 2.4.99.24]
